Nucleotide metabolism > purines > ribonucleotide (RN) anabolism > phosphoribosyldiphosphate 5-amidotransferase
Beta vulgaris, MapMan bin assignment (PLAZA 5.0)

Identifier: 6.1.1.1
Parent bin: Nucleotide metabolism > purines > ribonucleotide (RN) anabolism

Genes assigned to this bin (1):
- EL10Ac2g03562
